Siroheme biosynthesis in Paenibacillus xylanilyticus

Class: Porphyrin-containing compound metabolism. Proteins placed by automatic annotation (unreviewed entries).

Sub-pathway: sirohydrochlorin from precorrin-2
Step 1 of 1: precorrin-2 dehydrogenase (EC 1.3.1.76). Genes: HP552_04375 (A0A7Y6BT55)
  precorrin-2 + NAD(+) = sirohydrochlorin + NADH + 2 H(+) [RHEA:15613]
